Prephenate biosynthesis in Klebsiella pneumoniae subsp. pneumoniae MGH 78578

Class: Metabolic intermediate biosynthesis. Proteins placed by automatic annotation (unreviewed entries).

Sub-pathway: prephenate from chorismate
Step 1 of 1: chorismate mutase (EC 5.4.99.5); prephenate dehydrogenase (EC 1.3.1.12). Genes: tyrA (KPN_02922, A6TCK7)
  chorismate = prephenate [RHEA:13897]
  prephenate + NAD(+) = 3-(4-hydroxyphenyl)pyruvate + CO2 + NADH [RHEA:13869]
Step 1 of 1: chorismate mutase (EC 5.4.99.5); prephenate dehydratase (EC 4.2.1.51). Genes: pheA (KPN_02920, A6TCK5)
  chorismate = prephenate [RHEA:13897]
  prephenate + H(+) = 3-phenylpyruvate + CO2 + H2O [RHEA:21648]
